2126346.6 (emmamglass/ProbioticsAndWomensHealth): Glycolysis / Gluconeogenesis
Organism: Peterkaempfera bronchialis
34 reactions and 105 genes.
The model file names no subsystems; reactions are grouped by the subsystem or pathway that their identifiers have in BiGG, VMH, KEGG or MetaCyc, so a group may be only a fragment of its pathway.
The model names genes by KEGG entries, such as mbry:B1812_20140. These are probably homologs, not this organism's own genes.

1. 2-Phospho-D-glycerate 2,3-phosphomutase (rxn35234_c), EC 5.4.2.1, 5.4.2.11, 5.4.2.12
   3-Phosphoglycerate ⇌ 2-Phospho-D-glycerate  (cytosol)
   Genes: mbry:B1812_20140 or stri:C7M71_020170 or stri:C7M71_013270 or mph:MLP_17010 or ccro:CMC5_005880 or ase:ACPL_1883

2. 14-3-2-protein (rxn37953_c), EC 4.2.1.11
   2-Phospho-D-glycerate ⇌ H2O + Phosphoenolpyruvate  (cytosol)
   Genes: stri:C7M71_019020 or stri:C7M71_026895 or stri:C7M71_030160 or pfla:Pflav_081640

3. ATP:pyruvate 2-O-phosphotransferase (rxn35242_c), EC 2.7.1.40
   ADP + Phosphoenolpyruvate + H+ ⇌ ATP + Pyruvate  (cytosol)
   Genes: mlp:MLM_2537 or stri:C7M71_020960 or stri:C7M71_005785

4. pyruvate synthase (rxn35453_c), EC 1.2.7.-, 1.2.7.1
   CoA + Pyruvate + 2 Oxidizedferredoxin ⇌ CO2 + Acetyl-CoA + H+ + 2 Reducedferredoxin  (cytosol)
   Genes: stri:C7M71_024695 or aco:Amico_1314 or stri:C7M71_018020

5. DIHYDLIPACETRANS-RXN (rxn38077_c), EC 2.3.1.12
   Acetyl-CoA + Dihydrolipoamide ⇌ S-Acetyldihydrolipoamide + CoA  (cytosol)
   Genes: stri:C7M71_025245 or stri:C7M71_015750 or stri:C7M71_007240 or stri:C7M71_015175 or ais:BUW96_19380

6. 2-(alpha-Hydroxyethyl)thiamine diphosphate:lipoamide (rxn34254_c), EC 1.2.4.1
   Lipoamide + 2-Hydroxyethyl-ThPP ⇌ TPP + S-Acetyldihydrolipoamide  (cytosol)
   Genes: snw:BBN63_25705 or stri:C7M71_015740 or stri:C7M71_007250 or stri:C7M71_015180 or stri:C7M71_008280 or stri:C7M71_015185 or stri:C7M71_007245 or stri:C7M71_015745

7. pyruvate dehydrogenase E1 component alpha subunit (rxn31361_c), EC 1.2.4.1, 2.2.1.6, 4.1.1.1
   Pyruvate + TPP + H+ → 2-Hydroxyethyl-ThPP + CO2  (cytosol)
   Genes: snw:BBN63_25705 or stri:C7M71_015740 or stri:C7M71_007250 or stri:C7M71_021260 or stri:C7M71_015180 or stri:C7M71_008280 or stri:C7M71_015185 or stri:C7M71_007245 or stri:C7M71_021255 or stri:C7M71_015745

8. Acetate--Coa Ligase (Adp-Forming) (rxn31758_c), EC 6.2.1.13
   ATP + CoA + Acetate ⇌ ADP + Phosphate + Acetyl-CoA  (cytosol)
   Genes: tgy:X802_09685

9. Gtp:Oxaloacetate Carboxy-Lyase (Adding Gtp;Phosphoenolpyruvate-Forming) (rxn00305_c), EC 4.1.1.32
   Oxaloacetate + GTP ⇌ CO2 + GDP + Phosphoenolpyruvate  (cytosol)
   Genes: stri:C7M71_019200

10. Enzyme N6-(Dihydrolipoyl)Lysine:Nad+ Oxidoreductase; Dihydrolipoyl Dehydrogenase (rxn31329_c), EC 1.8.1.4
   Dihydrolipoamide-E + NAD ⇌ NADH + H+ + Enzyme N6-(lipoyl)lysine  (cytosol)
   Genes: scw:TU94_26040 or stri:C7M71_018375 or ppan:ESD82_07875 or stri:C7M71_006665 or dru:Desru_3401

11. ALCOHOL-DEHYDROG-RXN (rxn38034_c), EC 1.1.1.1, 1.1.1.71
   Ethanol + NAD ⇌ NADH + H+ + Acetaldehyde  (cytosol)
   Genes: ape:APE_1557.1 or rha:RHA1_ro11170 or stri:C7M71_018165 or stri:C7M71_003940 or hpel:HZS54_15060 or ret:RHE_CH00460 or sma:SAVERM_1357

12. Aldehyde Dehydrogenase, Putative (Aldh) (rxn31362_c), EC 1.2.1.3, 1.2.1.5
   H2O + NAD + Acetaldehyde ⇌ NADH + Acetate + 2 H+  (cytosol)
   Genes: cgd:CR3_4330 or stri:C7M71_029985 or sld:T261_0279 or nml:Namu_1348 or sma:SAVERM_2579 or stro:STRMOE7_31445 or ksk:KSE_20400 or stri:C7M71_011010

13. Acetyl-Coa Synthetase (rxn30338_c), EC 6.2.1.1
   ATP + CoA + Acetate → PPi + AMP + Acetyl-CoA + H+  (cytosol)
   Genes: stri:C7M71_016720 or mrb:Mrub_1301 or spav:Spa2297_26260 or msv:Mesil_1587 or lok:Loa_02491 or stri:C7M71_005255 or thb:N186_05780 or stri:C7M71_005420 or llm:llmg_0627 or mhd:Marky_1817

14. Aldehyde Dehydrogenase, Putative / Antiquitin, Putative (rxn31363_c), EC 1.2.1.3, 1.2.1.4, 1.2.1.5
   H2O + NADP + Acetaldehyde ⇌ NADPH + Acetate + 2 H+  (cytosol)
   Genes: stri:C7M71_027390

15. Phosphoglucomutase (rxn33867_c), EC 5.4.2.2, 5.4.2.5
   Glucose-1-phosphate ⇌ D-glucose-6-phosphate  (cytosol)
   Genes: stri:C7M71_027210 or stur:STURON_00823

16. Glucose-6-Phosphate Isomerase (rxn34220_c), EC 5.1.3.15, 5.3.1.9
   D-glucose-6-phosphate ⇌ beta-D-Glucose 6-phosphate  (cytosol)
   Genes: stri:C7M71_023480 or sniv:SFSGTM_15350 or fsy:FsymDg_1093

17. Glucokinase (rxn33404_c), EC 2.7.1.1, 2.7.1.2
   ATP + beta-D-Glucose ⇌ beta-D-Glucose 6-phosphate + ADP + H+  (cytosol)
   Genes: azr:CJ010_12065 or gph:GEMMAAP_11250 or atm:ANT_08960 or stri:C7M71_005040 or tez:BKM78_13840 or stri:C7M71_006420 or thep:DYI95_002285 or myl:C3E77_01360 or stri:C7M71_003635 or dau:Daud_0297 or stri:C7M71_012985 or geb:GM18_1183 or tsa:AciPR4_0476

18. Glucose-6-Phosphate Isomerase (rxn33486_c), EC 5.3.1.9
   beta-D-Glucose 6-phosphate ⇌ D-fructose-6-phosphate  (cytosol)
   Genes: stri:C7M71_023480 or sniv:SFSGTM_15350 or fsy:FsymDg_1093

19. Salicin 6-phosphate glucohydrolase (rxn03482_c), EC 3.2.1.86
   Salicin-6P + H2O ⇌ Saligenin + beta-D-Glucose 6-phosphate  (cytosol)
   Genes: stri:C7M71_009265

20. Arbutin 6-phosphate glucohydrolase (rxn03481_c), EC 3.2.1.86
   Arbutin-6P + H2O ⇌ Quinol + beta-D-Glucose 6-phosphate  (cytosol)
   Genes: stri:C7M71_009265

21. Aldose 1-epimerase (rxn34185_c), EC 5.1.3.3
   D-Glucose ⇌ beta-D-Glucose  (cytosol)
   Genes: stri:C7M71_003920 or stri:C7M71_002930 or stri:C7M71_014340 or stri:C7M71_028995

22. Alpha-D-Glucose-1-Phosphate Phosphohydrolase (rxn15095_c), EC 3.1.3.10
   H2O + Glucose-1-phosphate → Phosphate + ALPHA-D-GLUCOSE  (cytosol)
   Genes: ssyi:EKG83_42705 or sesp:BN6_76790 or xsa:SB85_00110 or sro:Sros_1436

23. ATP:alpha-D-glucose 6-phosphotransferase (rxn38359_c), EC 2.7.1.1, 2.7.1.2
   ATP + ALPHA-D-GLUCOSE ⇌ 6-O-phosphonato-alpha-D-glucopyranose + ADP + H+  (cytosol)
   Genes: azr:CJ010_12065 or gph:GEMMAAP_11250 or atm:ANT_08960 or stri:C7M71_005040 or tez:BKM78_13840 or stri:C7M71_006420 or thep:DYI95_002285 or myl:C3E77_01360 or stri:C7M71_003635 or dau:Daud_0297 or stri:C7M71_012985 or geb:GM18_1183 or tsa:AciPR4_0476

24. RXN-6182 (rxn38399_c), EC 5.3.1.9
   6-O-phosphonato-alpha-D-glucopyranose ⇌ 6-O-phosphonato-beta-D-fructofuranose  (cytosol)
   Genes: stri:C7M71_023480 or sniv:SFSGTM_15350 or fsy:FsymDg_1093

25. 6-phosphofructokinase (rxn38004_c), EC 2.7.1.11
   ATP + 6-O-phosphonato-beta-D-fructofuranose ⇌ ADP + H+ + 1,6-di-O-phosphonato-beta-D-fructofuranose  (cytosol)
   Genes: ksk:KSE_51540 or stri:C7M71_006385 or stri:C7M71_001845

26. 1,6-Diphosphofructose aldolase (rxn38097_c), EC 4.1.2.13
   1,6-di-O-phosphonato-beta-D-fructofuranose ⇌ Glycerone-phosphate + Glyceraldehyde3-phosphate  (cytosol)
   Genes: stri:C7M71_014325 or dov:DSCO28_33870 or mbu:Mbur_2001 or stri:C7M71_017400

27. Triosephosphate Isomerase (rxn33035_c), EC 5.3.1.1
   Glyceraldehyde3-phosphate ⇌ Glycerone-phosphate  (cytosol)
   Genes: stri:C7M71_023460

28. 3-phosphoglyceraldehyde dehydrogenase (rxn38113_c), EC 1.2.1.12, 1.2.1.59
   NAD + Phosphate + Glyceraldehyde3-phosphate ⇌ NADH + H+ + 1,3-Bisphospho-D-glycerate  (cytosol)
   Genes: stri:C7M71_023450 or xyk:GT347_12830 or stri:C7M71_000330

29. 3-PGK (rxn38257_c), EC 2.7.2.3
   ATP + 3-Phosphoglycerate ⇌ ADP + 1,3-Bisphospho-D-glycerate  (cytosol)
   Genes: stri:C7M71_023455

30. D-fructose 1,6-diphosphatase (rxn30665_c), EC 3.1.3.11
   H2O + 1,6-di-O-phosphonato-beta-D-fructofuranose ⇌ Phosphate + 6-O-phosphonato-beta-D-fructofuranose  (cytosol)
   Genes: stri:C7M71_019335

31. Protein-N(pai)-phosphohistidine:sugar N(pai)-phosphotransferase (rxn15363_c), EC 2.7.1.69
   Protein N-pros-phosphohistidine + ALPHA-D-GLUCOSE ⇌ Protein histidine + 6-O-phosphonato-alpha-D-glucopyranose  (cytosol)
   Genes: stri:C7M71_003170

32. Protein-N(pai)-phosphohistidine:sugar N(pai)-phosphotransferase (rxn06678_c), EC 2.7.1.69
   Salicin + Protein N-pros-phosphohistidine ⇌ Salicin-6P + Protein histidine  (cytosol)
   Genes: stri:C7M71_003170

33. Protein-N(pai)-phosphohistidine:sugar N(pai)-phosphotransferase (rxn06860_c), EC 2.7.1.69
   Ursin + Protein N-pros-phosphohistidine ⇌ Arbutin-6P + Protein histidine  (cytosol)
   Genes: stri:C7M71_003170

34. Itp:Oxaloacetate Carboxy-Lyase (Adding Itp; Phosphoenolpyruvate-Forming) (rxn00519_c), EC 4.1.1.32
   Oxaloacetate + ITP → CO2 + Phosphoenolpyruvate + IDP  (cytosol)
   Genes: stri:C7M71_019200